L-phenylalanine degradation in Oceaniradius stylonematis

Class: Amino-acid degradation. Proteins placed by automatic annotation (unreviewed entries).

Sub-pathway: acetoacetate and fumarate from L-phenylalanine
Step 1 of 6: phenylalanine 4-monooxygenase (EC 1.14.16.1). Genes: phhA (DEM25_004770, A0A3A8AA17)
  (6R)-L-erythro-5,6,7,8-tetrahydrobiopterin + L-phenylalanine + O2 = (4aS,6R)-4a-hydroxy-L-erythro-5,6,7,8-tetrahydrobiopterin + L-tyrosine [RHEA:20273]
